# External stimuli response > pathogen > defense mechanisms > systemic acquired resistance (SAR)

Organism: Triticum dicoccoides
Source: MapMan bin assignment (PLAZA 5.0)

External stimuli response > pathogen > defense mechanisms > systemic acquired resistance (SAR) > regulatory protein (NPR1) (4):
- TRIDC3AG012960
- TRIDC3BG017420
- TRIDC7AG001960
- TRIDC7AG002040

External stimuli response > pathogen > defense mechanisms > systemic acquired resistance (SAR) > NPR1-interactive transcription factor (TGA) (5):
LOC119269329, LOC119275889, LOC119285536, TRIDC3BG054200, TRIDC7BG016670

External stimuli response > pathogen > defense mechanisms > systemic acquired resistance (SAR) > regulatory protein (SNI1) (3):
- TRIDC6AG032970
- TRIDC6BG039350
- TRIDC7BG038710

External stimuli response > pathogen > defense mechanisms > systemic acquired resistance (SAR) > regulatory protein (CBP60/SARD) (29):
- LOC119266757 (calmodulin-binding protein 60 B-like)
- LOC119274520 (calmodulin-binding protein 60 B-like)
- LOC119278984 (uncharacterized LOC119278984)
- LOC119285460 (calmodulin-binding protein 60 D-like)
- LOC119296359 (calmodulin-binding protein 60 D-like)
- LOC119303364 (uncharacterized LOC119303364)
- LOC119303878 (calmodulin-binding protein 60 A-like)
- LOC119307862 (calmodulin-binding protein 60 D-like)
- LOC119312574 (calmodulin-binding protein 60 D-like)
- LOC119318607 (uncharacterized LOC119318607)
- LOC119323660 (calmodulin-binding protein 60 B-like)
- LOC119325307 (calmodulin-binding protein 60 B-like)
- LOC119364381 (calmodulin-binding protein 60 D-like)
- LOC119366622 (uncharacterized LOC119366622)
- TRIDC2AG045430
- TRIDC5AG013750
- TRIDC5AG013760
- TRIDC5AG013790
- TRIDC5AG059820
- TRIDC5AG059900
- TRIDC5BG015880
- TRIDC5BG015890
- TRIDC5BG015920
- TRIDC5BG064080
- TRIDC6AG011130
- TRIDC6AG021010
- TRIDC6AG030410
- TRIDC6BG017020
- TRIDC6BG052650

External stimuli response > pathogen > defense mechanisms > systemic acquired resistance (SAR) > pipecolic acid metabolism (11):
- LOC119348764 (probable sarcosine oxidase)
- LOC119335708 (protein SAR DEFICIENT 4-like)
- TRIDC5AG041560
- TRIDC5BG045440
- TRIDC4BG051020
- LOC119310929 (probable sarcosine oxidase)
- LOC119272205 (protein SAR DEFICIENT 4-like)
- TRIDC5AG041570
- LOC119310926 (probable sarcosine oxidase)
- TRIDC1AG045770
- TRIDC4BG051030

Identifier: 26.9.3.1
Parent bin: External stimuli response > pathogen > defense mechanisms
Child terms with annotated genes: External stimuli response > pathogen > defense mechanisms > systemic acquired resistance (SAR) > regulatory protein (NPR1) (4); External stimuli response > pathogen > defense mechanisms > systemic acquired resistance (SAR) > NPR1-interactive transcription factor (TGA) (5); External stimuli response > pathogen > defense mechanisms > systemic acquired resistance (SAR) > regulatory protein (SNI1) (3); External stimuli response > pathogen > defense mechanisms > systemic acquired resistance (SAR) > regulatory protein (CBP60/SARD) (29); External stimuli response > pathogen > defense mechanisms > systemic acquired resistance (SAR) > pipecolic acid metabolism (11)
